# Cationic antimicrobial peptide (CAMP) resistance - Litorilituus sediminis
KEGG pathway lsd01503
Organism: Litorilituus sediminis (Prokaryotes > Bacteria > other Gammaproteobacteria > Litorilituus)
Projected from a reference pathway through KEGG orthologs, so not all of it need apply to this organism.
Only part of this genome's gene assignments is listed here.
Class: Human Diseases > Drug resistance: antimicrobial

Interactions and regulation (reference wiring, genes placed by orthology):
* Key: -> activation, -| inhibition, => induced expression, =| repressed expression, --- binding, -+- dissociation, ..> indirect effect, -/- lost interaction, ... state change.
* C18G peptide -> EMK97_01475 [phoQ]
* EMK97_13440 [cpxA] -> EMK97_13445 [cpxR]
* EMK97_13445 [cpxR] => EMK97_10600 [amiABC]/EMK97_12835 [amiABC]; EMK97_09090 [degP]; EMK97_13655 [dsbA]/EMK97_14545 [dsbA]; EMK97_14080 [PPIA]/EMK97_15690 [PPIA]
* EMK97_05300 [acrA] --- EMK97_05295 [acrB]
* the complex of EMK97_05300 [acrA] + EMK97_05295 [acrB] --- tolC
* EMK97_05060 [lpxA] -> KDO2-lipid A

Genes:
* EMK97_05060: acyl-ACP--UDP-N-acetylglucosamine O-acyltransferase [K00677; EC 2.3.1.129]
* EMK97_10600: AMIN domain-containing protein [K01448; EC 3.5.1.28]
* EMK97_12835: AMIN domain-containing protein [K01448; EC 3.5.1.28]
* EMK97_05300: efflux RND transporter periplasmic adaptor subunit [K03585]
* EMK97_13655: thiol:disulfide interchange protein DsbA/DsbL [K03673; EC 1.8.4.15]
* EMK97_14545: thiol:disulfide interchange protein DsbA/DsbL [K03673; EC 1.8.4.15]
* EMK97_14080: peptidylprolyl isomerase [K03767; EC 5.2.1.8]
* EMK97_15690: peptidyl-prolyl cis-trans isomerase [K03767; EC 5.2.1.8]
* EMK97_09090: serine protease [K04771; EC 3.4.21.107]
* EMK97_01475: GHKL domain-containing protein [K07637; EC 2.7.13.3]
* EMK97_13440: HAMP domain-containing protein [K07640; EC 2.7.13.3]
* EMK97_13445: response regulator transcription factor [K07662]
* tolC (EMK97_07875): outer membrane channel protein TolC [K12340]
* EMK97_05295: multidrug efflux RND transporter permease subunit [K18138]
